A KEGG organism pathway
Organism: Sphingomonas hengshuiensis (Prokaryotes > Bacteria > Alphaproteobacteria > Sphingomonas)
Genes are placed on KEGG's reference pathway by orthology. The organism may not use every step.

[Reactions]
  (5S,6S)-6-Amino-5-hydroxycyclohexa-1,3-diene-1-carboxylate <=> (1R,6S)-6-Amino-5-oxocyclohex-2-ene-1-carboxylate (R09707, EC 5.3.3.17). Catalysed by trans-2,3-dihydro-3-hydroxyanthranilate isomerase: TS85_01540.
  Chorismate => Anthranilate. Chorismate + L-Glutamine <=> Anthranilate + Pyruvate + L-Glutamate (R00986, EC 4.1.3.27). Catalysed by anthranilate synthase component I: TS85_09830; anthranilate synthase component II: TS85_09840.

Name of this pathway: Phenazine biosynthesis - Sphingomonas hengshuiensis
KEGG pathway sphi00405
Class: Metabolism > Biosynthesis of other secondary metabolites
